A KEGG organism pathway
Organism: Pseudomonas xanthosomatis (Prokaryotes > Bacteria > other Gammaproteobacteria > Pseudomonas)
Derived from the reference map by orthology, which does not show that the pathway is active here.

## Reaction sequence 1
1. Pyruvate => (S)-2-Acetolactate. (S)-2-Acetolactate + CO2 <=> 2 Pyruvate (R00226, EC 2.2.1.6). Catalysed by acetolactate synthase I/II/III large subunit: KSS93_08625, KSS93_09450, KSS93_07135; acetolactate synthase I/III small subunit: ilvN (KSS93_07140).
2. (S)-2-Acetolactate <=> 3-Hydroxy-3-methyl-2-oxobutanoic acid (R05071, EC 1.1.1.86). Catalysed by ketol-acid reductoisomerase: ilvC (KSS93_07145).
3. 3-Hydroxy-3-methyl-2-oxobutanoic acid <=> (R)-2,3-Dihydroxy-3-methylbutanoate. (R)-2,3-Dihydroxy-3-methylbutanoate + NADP+ <=> 3-Hydroxy-3-methyl-2-oxobutanoic acid + NADPH + H+ (R04440, EC 1.1.1.86). Catalysed by ketol-acid reductoisomerase: ilvC.
- Alternative to steps 2-3: (S)-2-Acetolactate => (R)-2,3-Dihydroxy-3-methylbutanoate. (R)-2,3-Dihydroxy-3-methylbutanoate + NADP+ <=> (S)-2-Acetolactate + NADPH + H+ (R04439, EC 1.1.1.86). Catalysed by ketol-acid reductoisomerase: ilvC.
4. (R)-2,3-Dihydroxy-3-methylbutanoate => 3-Methyl-2-oxobutanoic acid. (R)-2,3-Dihydroxy-3-methylbutanoate <=> 3-Methyl-2-oxobutanoic acid + H2O (R04441, EC 4.2.1.9). Catalysed by dihydroxy-acid dehydratase: ilvD (KSS93_00620).
5. 3-Methyl-2-oxobutanoic acid => L-Valine. L-Valine + 2-Oxoglutarate <=> 3-Methyl-2-oxobutanoic acid + L-Glutamate (R01214, EC 2.6.1.42). Catalysed by branched-chain amino acid aminotransferase: KSS93_14855.
6. New starting compound: 2-Oxobutanoate => (S)-2-Aceto-2-hydroxybutanoate. Pyruvate + 2-Oxobutanoate <=> (S)-2-Aceto-2-hydroxybutanoate + CO2 (R08648, EC 2.2.1.6). Catalysed by acetolactate synthase I/II/III large subunit: KSS93_08625, KSS93_09450, KSS93_07135; acetolactate synthase I/III small subunit: ilvN.
7. (S)-2-Aceto-2-hydroxybutanoate <=> (R)-3-Hydroxy-3-methyl-2-oxopentanoate (R05069, EC 1.1.1.86). Catalysed by ketol-acid reductoisomerase: ilvC.
8. (R)-3-Hydroxy-3-methyl-2-oxopentanoate <=> (R)-2,3-Dihydroxy-3-methylpentanoate. (R)-2,3-Dihydroxy-3-methylpentanoate + NADP+ <=> (R)-3-Hydroxy-3-methyl-2-oxopentanoate + NADPH + H+ (R05068, EC 1.1.1.86). Catalysed by ketol-acid reductoisomerase: ilvC.
9. (R)-2,3-Dihydroxy-3-methylpentanoate => (S)-3-Methyl-2-oxopentanoic acid. (R)-2,3-Dihydroxy-3-methylpentanoate <=> (S)-3-Methyl-2-oxopentanoic acid + H2O (R05070, EC 4.2.1.9). Catalysed by dihydroxy-acid dehydratase: ilvD.
10. (S)-3-Methyl-2-oxopentanoic acid => L-Isoleucine. L-Isoleucine + 2-Oxoglutarate <=> (S)-3-Methyl-2-oxopentanoic acid + L-Glutamate (R02199, EC 2.6.1.42). Catalysed by branched-chain amino acid aminotransferase: KSS93_14855.

## Reaction sequence 2
1. 3-Methyl-2-oxobutanoic acid + Acetyl-CoA => alpha-Isopropylmalate. alpha-Isopropylmalate + CoA <=> Acetyl-CoA + 3-Methyl-2-oxobutanoic acid + H2O (R01213, EC 2.3.3.13). Catalysed by 2-isopropylmalate synthase: leuA (KSS93_24110).
2. alpha-Isopropylmalate <=> (2R,3S)-3-Isopropylmalate. alpha-Isopropylmalate <=> 2-Isopropylmaleate + H2O (R03968, EC 4.2.1.33). Catalysed by 3-isopropylmalate/(R)-2-methylmalate dehydratase large subunit: leuC (KSS93_11310); 3-isopropylmalate/(R)-2-methylmalate dehydratase small subunit: leuD (KSS93_11315). Then: (2R,3S)-3-Isopropylmalate <=> 2-Isopropylmaleate + H2O (R04001, EC 4.2.1.33). Catalysed by 3-isopropylmalate/(R)-2-methylmalate dehydratase large subunit: leuC; 3-isopropylmalate/(R)-2-methylmalate dehydratase small subunit: leuD.
3. (2R,3S)-3-Isopropylmalate => 4-Methyl-2-oxopentanoate. (2R,3S)-3-Isopropylmalate + NAD+ <=> (2S)-2-Isopropyl-3-oxosuccinate + NADH + H+ (R04426, EC 1.1.1.85). Catalysed by 3-isopropylmalate dehydrogenase: leuB (KSS93_11325). Then: 4-Methyl-2-oxopentanoate + CO2 <=> (2S)-2-Isopropyl-3-oxosuccinate (R01652). Non-enzymatic.

## Reaction sequence 3 (genes listed for only part of it)
1. Pyruvate => (R)-2-Methylmalate. Reaction R07399. No gene is listed for this step.
2. (R)-2-Methylmalate => 2-Methylmaleate. (R)-2-Methylmalate <=> 2-Methylmaleate + H2O (R03896, EC 4.2.1.35). Catalysed by 3-isopropylmalate/(R)-2-methylmalate dehydratase large subunit: leuC; 3-isopropylmalate/(R)-2-methylmalate dehydratase small subunit: leuD.
3. 2-Methylmaleate => D-erythro-3-Methylmalate. 2-Methylmaleate + H2O <=> D-erythro-3-Methylmalate (R03898, EC 4.2.1.35). Catalysed by 3-isopropylmalate/(R)-2-methylmalate dehydratase large subunit: leuC; 3-isopropylmalate/(R)-2-methylmalate dehydratase small subunit: leuD.
4. D-erythro-3-Methylmalate => 2-Oxobutanoate. 2-Oxobutanoate + CO2 + NADH + H+ <=> D-erythro-3-Methylmalate + NAD+ (R00994, EC 1.1.1.85). Catalysed by 3-isopropylmalate dehydrogenase: leuB.

## Further reactions
- L-Threonine => 2-Oxobutanoate. L-Threonine <=> 2-Oxobutanoate + Ammonia (R00996, EC 4.3.1.19). Catalysed by threonine dehydratase: ilvA (KSS93_16350), KSS93_22560, ilvA (KSS93_00725); L-serine/L-threonine ammonia-lyase: KSS93_14370.
- 3-Methyl-2-oxobutanoic acid <=> L-Valine. L-Valine + Pyruvate <=> 3-Methyl-2-oxobutanoic acid + L-Alanine (R01215, EC 2.6.1.66). Catalysed by alanine-synthesizing transaminase: KSS93_10890.
- 3-Methyl-2-oxobutanoic acid => L-Valine. L-Valine + H2O + NAD+ <=> 3-Methyl-2-oxobutanoic acid + Ammonia + NADH + H+ (R01434, EC 1.4.1.9). Catalysed by leucine dehydrogenase: KSS93_07555.
- (S)-3-Methyl-2-oxopentanoic acid => L-Isoleucine. L-Isoleucine + NAD+ + H2O <=> (S)-3-Methyl-2-oxopentanoic acid + Ammonia + NADH + H+ (R02196, EC 1.4.1.9). Catalysed by leucine dehydrogenase: KSS93_07555.
- L-Leucine <=> 4-Methyl-2-oxopentanoate. L-Leucine + H2O + NAD+ <=> 4-Methyl-2-oxopentanoate + Ammonia + NADH + H+ (R01088, EC 1.4.1.9). Catalysed by leucine dehydrogenase: KSS93_07555.
- L-Leucine <=> 4-Methyl-2-oxopentanoate. L-Leucine + 2-Oxoglutarate <=> 4-Methyl-2-oxopentanoate + L-Glutamate (R01090, EC 2.6.1.42). Catalysed by branched-chain amino acid aminotransferase: KSS93_14855.

## Compounds on the reference map, across all species
Pyruvate; Acetyl-CoA; 2-Oxobutanoate; L-Leucine; 3-Methyl-2-oxobutanoic acid; L-Valine; L-Threonine; 4-Methyl-2-oxopentanoate; L-Isoleucine; (S)-3-Methyl-2-oxopentanoic acid; 2-Methylmaleate; alpha-Isopropylmalate; (R)-2-Methylmalate; 2-Isopropylmaleate; 3-Hydroxy-3-methyl-2-oxobutanoic acid; (2S)-2-Isopropyl-3-oxosuccinate; (R)-2,3-Dihydroxy-3-methylbutanoate; (2R,3S)-3-Isopropylmalate; (S)-2-Aceto-2-hydroxybutanoate; (R)-2,3-Dihydroxy-3-methylpentanoate; (S)-2-Acetolactate; D-erythro-3-Methylmalate; (R)-3-Hydroxy-3-methyl-2-oxopentanoate

The pathway described above: Valine, leucine and isoleucine biosynthesis - Pseudomonas xanthosomatis
KEGG pathway pxa00290
Class: Metabolism > Amino acid metabolism

## Modules complete in this genome
- Valine/isoleucine biosynthesis, pyruvate => valine / 2-oxobutanoate => isoleucine (M00019)
- Isoleucine biosynthesis, threonine => 2-oxobutanoate => isoleucine (M00570)
- Leucine biosynthesis, 2-oxoisovalerate => 2-oxoisocaproate (M00432)

## Related pathways
- Glycine, serine and threonine metabolism; Valine, leucine and isoleucine degradation; Pyruvate metabolism
